FAD biosynthesis in Frankia alni ACN14a

Class: Cofactor biosynthesis. Proteins placed by automatic annotation (unreviewed entries).

Sub-pathway: FAD from FMN
Step 1 of 1: FAD synthase (EC 2.7.7.2); riboflavin kinase (EC 2.7.1.26). Genes: ribF (FRAAL5755, Q0RDS9)
  FMN + ATP + H(+) = FAD + diphosphate [RHEA:17237]
  riboflavin + ATP = FMN + ADP + H(+) [RHEA:14357]
